Pathway: Glycosaminoglycan degradation - Bubalus kerabau (carabao)
KEGG pathway bke00531
Organism: Bubalus kerabau (carabao) (Eukaryotes > Animals > Mammals > Artiodactyla)
Projected from a reference pathway through KEGG orthologs, so not all of it need apply to this organism.
Only part of this genome's gene assignments is listed here.
Class: Metabolism > Glycan biosynthesis and metabolism

## Heparan sulfate degradation (module M00078, complete in this genome)
1. Heparan sulfate <=> (GlcA)2 (GlcN)1 (GlcNAc)1 (LIdoA)1 (S)4. Heparan sulfate + H2O <=> Heparan sulfate + G13034 (R07811, EC 3.2.1.166). Catalysed by heparanase: HPSE (129657298).
2. (GlcA)2 (GlcN)1 (GlcNAc)1 (LIdoA)1 (S)4 => (GlcA)2 (GlcN)1 (GlcNAc)1 (LIdoA)1 (S)3. G13034 + H2O <=> G13035 + Sulfate (R07812, EC 3.1.6.13). Catalysed by iduronate 2-sulfatase: IDS (129639047).
3. (GlcA)2 (GlcN)1 (GlcNAc)1 (LIdoA)1 (S)3 => (GlcA)2 (GlcN)1 (GlcNAc)1 (S)3. G13035 + H2O <=> G13036 + L-Iduronic acid (R07813, EC 3.2.1.76). Catalysed by L-iduronidase: IDUA (129658190).
4. (GlcA)2 (GlcN)1 (GlcNAc)1 (S)3 => (GlcA)2 (GlcN)1 (GlcNAc)1 (S)2. G13036 + H2O <=> G13037 + Sulfate (R07814, EC 3.10.1.1). Catalysed by N-sulfoglucosamine sulfohydrolase: SGSH (129648727).
5. (GlcA)2 (GlcN)1 (GlcNAc)1 (S)2 => (GlcA)2 (GlcNAc)2 (S)2. Acetyl-CoA + G13037 <=> CoA + G13038 (R07815, EC 2.3.1.78). Catalysed by heparan-alpha-glucosaminide N-acetyltransferase: HGSNAT (129642960).
6. (GlcA)2 (GlcNAc)2 (S)2 => (GlcA)2 (GlcNAc)1 (S)2. G13038 + H2O <=> G13039 + N-Acetyl-D-glucosamine (R07816, EC 3.2.1.50). Catalysed by alpha-N-acetylglucosaminidase: NAGLU (129648969).
7. (GlcA)2 (GlcNAc)1 (S)2 => (GlcA)2 (GlcNAc)1 (S)1. Reaction R07817.
8. (GlcA)2 (GlcNAc)1 (S)1 => (GlcA)1 (GlcNAc)1 (S)1. G13040 + H2O <=> G09660 + D-Glucuronate (R07818, EC 3.2.1.31). Catalysed by beta-glucuronidase: GUSB (129638024).
9. (GlcA)1 (GlcNAc)1 (S)1 => (GlcA)1 (GlcNAc)1. G09660 + H2O <=> G02632 + Sulfate (R07819, EC 3.1.6.14). Catalysed by N-acetylglucosamine-6-sulfatase: GNS (129650942).

## Keratan sulfate degradation (module M00079, complete in this genome)
1. Keratan sulfate => (Gal)2 (GlcNAc)2 (S)3. Reaction R07805.
2. (Gal)2 (GlcNAc)2 (S)3 => (Gal)2 (GlcNAc)2 (S)2. G01945 + H2O <=> G01977 + Sulfate (R07806, EC 3.1.6.4). Catalysed by N-acetylgalactosamine-6-sulfatase: GALNS (129631267).
3. (Gal)2 (GlcNAc)2 (S)2 => (Gal)1 (GlcNAc)2 (S)2. G01977 + H2O <=> G13073 + D-Galactose (R07807, EC 3.2.1.23). Catalysed by beta-galactosidase: GLB1 (129635313).
4. (Gal)1 (GlcNAc)2 (S)2 => (Gal)1 (GlcNAc)2 (S)1. G13073 + H2O <=> G13074 + Sulfate (R07808, EC 3.1.6.14). Catalysed by N-acetylglucosamine-6-sulfatase: GNS.
5. (Gal)1 (GlcNAc)2 (S)1 => (Gal)1 (GlcNAc)1 (S)1. Reaction R07809.

## Dermatan sulfate degradation (module M00076, partly present)
1. Dermatan sulfate => (GalNAc)2 (GlcA)1 (LIdoA)1 (S)3. Reaction R07820.
2. (GalNAc)2 (GlcA)1 (LIdoA)1 (S)3 => (GalNAc)2 (GlcA)1 (LIdoA)1 (S)2. G13041 + H2O <=> G13042 + Sulfate (R07821, EC 3.1.6.13). Catalysed by iduronate 2-sulfatase: IDS.
3. (GalNAc)2 (GlcA)1 (LIdoA)1 (S)2 => (GalNAc)2 (GlcA)1 (S)2. G13042 + H2O <=> G12336 + L-Iduronic acid (R07822, EC 3.2.1.76). Catalysed by L-iduronidase: IDUA.
4. (GalNAc)2 (GlcA)1 (S)2 => (GalNAc)2 (GlcA)1 (S)1. G12336 + H2O <=> G13043 + Sulfate (R07823, EC 3.1.6.12). Catalysed by arylsulfatase B: ARSB (129620871).
5. (GalNAc)2 (GlcA)1 (S)1 => DWA-2. Reaction R07824.

## Further reactions
(GlcA)2 (GlcNAc)2 => (GlcA)1 (GlcNAc)2. G00526 + H2O <=> G00711 + D-Glucuronate (R10830, EC 3.2.1.31). Catalysed by beta-glucuronidase: GUSB.

## Modules complete in this genome
Heparan sulfate degradation (M00078)
Keratan sulfate degradation (M00079)
